One subsystem of Gut microbiome atlas model msp_0932, a genome-scale metabolic model of unclassified Oscillospiraceae (metagenomic species pangenome msp_0932): 3 reactions.
The model file names no subsystems; reactions are grouped by the subsystem or pathway that their identifiers have in BiGG, VMH, KEGG or MetaCyc, so a group may be only a fragment of its pathway.

1. 3-methyl-2-oxobutanoate:ferredoxin oxidoreductase(decarboxylating, EC 1.2.7.7
   CoA + 3-Methyl-2-oxobutanoate + 2 Oxidizedferredoxin ⇌ CO2 + H+ + Isobutyryl-CoA + 2 Reducedferredoxin  (cytosol)

2. (S)-3-methyl-2-oxopentanoate:ferredoxin oxidoreductase(decarboxylating, EC 1.2.7.7
   CoA + 3MOP + 2 Oxidizedferredoxin ⇌ CO2 + H+ + 2-Methylbutyryl-CoA + 2 Reducedferredoxin  (cytosol)

3. 4-methyl-2-oxopentanoate:ferredoxin oxidoreductase (decarboxylating, EC 1.2.7.7
   CoA + 4MOP + 2 Oxidizedferredoxin ⇌ CO2 + H+ + Isovaleryl-CoA + 2 Reducedferredoxin  (cytosol)

Subsystem: Valine, leucine and isoleucine degradation